# Phytohormone action > signalling peptides > CRP (cysteine-rich-peptide) category > EPF/EPFL-peptide activity > EPF/EPFL-precursor polypeptide

Organism: Oryza sativa Japonica Group
Source: MapMan bin assignment (MapMan store resource 541)

Genes assigned to this bin (13):
- LOC4345878 (EPIDERMAL PATTERNING FACTOR-like protein 1)
- LOC107278124 (EPIDERMAL PATTERNING FACTOR-like protein 2)
- LOC4330776 (EPIDERMAL PATTERNING FACTOR-like protein 1)
- LOC4331706 (EPIDERMAL PATTERNING FACTOR-like protein 5)
- LOC4342336 (EPIDERMAL PATTERNING FACTOR-like protein 2)
- LOC4339100 (uncharacterized LOC4339100)
- LOC_Os08g41360
- LOC9271431 (protein EPIDERMAL PATTERNING FACTOR 2)
- LOC107277763 (EPIDERMAL PATTERNING FACTOR-like protein 8)
- LOC107275690 (protein EPIDERMAL PATTERNING FACTOR 2)
- LOC_Os11g37190
- LOC4324345 (EPIDERMAL PATTERNING FACTOR-like protein 9)
- LOC107278660 (EPIDERMAL PATTERNING FACTOR-like protein 2)

Identifier: 11.10.2.3.1
Parent bin: Phytohormone action > signalling peptides > CRP (cysteine-rich-peptide) category > EPF/EPFL-peptide activity
